A KEGG organism pathway
Organism: Microbulbifer spongiae (Prokaryotes > Bacteria > other Gammaproteobacteria > Microbulbifer)
Projected from a reference pathway through KEGG orthologs, so not all of it need apply to this organism.
Only part of this genome's gene assignments is listed here.

Reactions
Links L-Aspartate 4-semialdehyde and L-2,4-Diaminobutanoate. L-Glutamate + L-Aspartate 4-semialdehyde <=> 2-Oxoglutarate + L-2,4-Diaminobutanoate (R06977, EC 2.6.1.76). Catalysed by diaminobutyrate-2-oxoglutarate transaminase: ectB (M8T91_14485).

This pathway is Biosynthesis of various siderophores - Microbulbifer spongiae.
KEGG pathway mspn00975
Class: Metabolism > Biosynthesis of other secondary metabolites
